Organism: Aspergillus bombycis. Proteins placed by automatic annotation (unreviewed entries).

Sub-pathway: acetoacetate from (S)-3-hydroxy-3-methylglutaryl-CoA
Step 1 of 1: hydroxymethylglutaryl-CoA lyase (EC 4.1.3.4). Genes: ABOM_011233 (A0A1F7ZLK3), ABOM_006326 (A0A1F8A144)
  (3S)-3-hydroxy-3-methylglutaryl-CoA = acetoacetate + acetyl-CoA [RHEA:24404]

Pathway: (S)-3-hydroxy-3-methylglutaryl-CoA degradation (metabolic intermediate metabolism) in Aspergillus bombycis.
